# beta-Lactam resistance - Qipengyuania psychrotolerans
KEGG pathway qps01501
Organism: Qipengyuania psychrotolerans (Prokaryotes > Bacteria > Alphaproteobacteria > Qipengyuania)
Projected from a reference pathway through KEGG orthologs, so not all of it need apply to this organism.
Class: Human Diseases > Drug resistance: antimicrobial

[Interactions and regulation (reference wiring, genes placed by orthology)]
  bla inhibits beta-Lactam antibiotics.
  beta-Lactam antibiotics inhibits K3166_05740 [mrcA]/K3166_10570 [mrcA], mrdA, K3166_09050 [ftsI] and the complex of K3166_13180 [acrA] + K3166_12730 [tolC]/K3166_10195 [oprM].
  beta-Lactam antibiotics indirectly activates K3166_06840 [ampG] and K3166_00385 [oppA].
  beta-Lactam antibiotics activates K3166_05405 [blaR1].
  K3166_05405 [blaR1] inhibits K3166_05400 [blaI].
  K3166_00385 [oppA] indirectly activates nagZ.
  nagZ indirectly inhibits K3166_05400 [blaI].
  K3166_06840 [ampG] indirectly activates nagZ.

[Genes]
  K3166_06840: MFS transporter [K08218]
  nagZ (K3166_09230): beta-N-acetylhexosaminidase [K01207; EC 3.2.1.52]
  K3166_00385: peptide ABC transporter substrate-binding protein [K15580]
  K3166_05405: M56 family metallopeptidase [K02172]
  K3166_05400: BlaI/MecI/CopY family transcriptional regulator [K02171]
  K3166_00605: class
  K3166_05345: class
  K3166_13180: efflux RND transporter periplasmic adaptor subunit [K03585]
  K3166_10195: efflux transporter outer membrane subunit [K18139]
  K3166_12730: TolC family outer membrane protein [K12340]
  K3166_05740: transglycosylase domain-containing protein [K05366; EC 2.4.99.28, 3.4.16.4]
  K3166_10570: PBP1A family penicillin-binding protein [K05366; EC 2.4.99.28, 3.4.16.4]
  mrdA (K3166_06660): penicillin-binding protein 2 [K05515; EC 3.4.16.4]
  K3166_09050: penicillin-binding protein 2 [K03587; EC 3.4.16.4]
  bla (K3166_05360): subclass B3 metallo-beta-lactamase [K17837; EC 3.5.2.6]

[Modules complete in this genome]
  beta-Lactam resistance, Bla system (M00627)
